Organism: Olea europaea
Source: MapMan bin assignment (PLAZA 5.0)

Genes assigned to this bin (1):
- Oeu047179.2

MapMan bin: RNA biosynthesis > organelle machinery > RNA polymerase activities > plastid-encoded RNA polymerase (PEP) complex > essential co-factor components > component PAP8/TAC6
Identifier: 15.6.1.2.2.8
Parent bin: RNA biosynthesis > organelle machinery > RNA polymerase activities > plastid-encoded RNA polymerase (PEP) complex > essential co-factor components
